Cofactor and Prosthetic Group Biosynthesis in Patulibacter minatonensis DSM 18081
Subsystem of EMBL GEMs Patulibacter minatonensis DSM 18081, a genome-scale metabolic model of Patulibacter minatonensis DSM 18081. It holds 111 reactions and 101 genes.
The model file names no subsystems; reactions are grouped by the subsystem or pathway that their identifiers have in BiGG, VMH, KEGG or MetaCyc, so a group may be only a fragment of its pathway.

1. 4-amino-4-deoxychorismate synthase, EC 2.6.1.85
   Chorismate + L-Glutamine -> 4-amino-4-deoxychorismate + L-Glutamate  (cytosol)
   Genes: WP_026912565.1 and WP_084269983.1

2. 4-aminobenzoate synthase, EC 4.1.3.38
   4-amino-4-deoxychorismate -> 4-Aminobenzoate + H+ + Pyruvate  (cytosol)
   Genes: WP_026911830.1

3. Dihydropteroate synthase, EC 2.5.1.15
   4-Aminobenzoate + 6-hydroxymethyl-dihydropterin pyrophosphate -> Dihydropteroate + Diphosphate  (cytosol)
   Genes: WP_026912871.1

4. Dihydrofolate synthase, EC 6.3.2.17
   ATP + Dihydropteroate + L-Glutamate -> ADP + 7,8-Dihydrofolate + H+ + Phosphate  (cytosol)
   Genes: WP_026912871.1 or WP_051472234.1

5. Dihydrofolate reductase, EC 1.5.1.3
   7,8-Dihydrofolate + H+ + NADPH <-> NADP+ + 5,6,7,8-Tetrahydrofolate  (cytosol)

6. 1-deoxy-D-xylulose 5-phosphate synthase, EC 2.2.1.7
   Glyceraldehyde 3-phosphate + H+ + Pyruvate -> CO2 + 1-deoxy-D-xylulose 5-phosphate  (cytosol)
   Genes: WP_026911866.1

7. 1-deoxy-D-xylulose reductoisomerase, EC 1.1.1.267
   1-deoxy-D-xylulose 5-phosphate + H+ + NADPH -> 2-C-methyl-D-erythritol 4-phosphate + NADP+  (cytosol)
   Genes: WP_026912198.1

8. 2-C-methyl-D-erythritol 4-phosphate cytidylyltransferase, EC 2.7.7.60
   2-C-methyl-D-erythritol 4-phosphate + CTP + H+ -> 4-(cytidine 5'-diphospho)-2-C-methyl-D-erythritol + Diphosphate  (cytosol)
   Genes: WP_026912857.1

9. 4-(cytidine 5'-diphospho)-2-C-methyl-D-erythritol kinase, EC 2.7.1.148
   4-(cytidine 5'-diphospho)-2-C-methyl-D-erythritol + ATP -> 2-phospho-4-(cytidine 5'-diphospho)-2-C-methyl-D-erythritol + ADP + H+  (cytosol)

10. 2-C-methyl-D-erythritol 2,4-cyclodiphosphate synthase, EC 4.6.1.12
   2-phospho-4-(cytidine 5'-diphospho)-2-C-methyl-D-erythritol -> 2-C-methyl-D-erythritol 2,4-cyclodiphosphate + CMP  (cytosol)
   Genes: WP_026912855.1

11. 2C-methyl-D-erythritol 2,4 cyclodiphosphate dehydratase
   2-C-methyl-D-erythritol 2,4-cyclodiphosphate + NADH -> 1-hydroxy-2-methyl-2-(E)-butenyl 4-diphosphate + H2O + NAD+  (cytosol)
   Genes: WP_026912193.1

12. 1-hydroxy-2-methyl-2-(E)-butenyl 4-diphosphate reductase (dmpp), EC 1.17.1.2
   H+ + 1-hydroxy-2-methyl-2-(E)-butenyl 4-diphosphate + NADH -> Dimethylallyl diphosphate + H2O + NAD+  (cytosol)
   Genes: WP_084270177.1 or WP_084270429.1

13. Dimethylallyltranstransferase, EC 2.5.1.1
   Dimethylallyl diphosphate + Isopentenyl diphosphate -> Geranyl diphosphate + Diphosphate  (cytosol)
   Genes: WP_026911865.1

14. Geranyltranstransferase, EC 2.5.1.10
   Geranyl diphosphate + Isopentenyl diphosphate -> Farnesyl diphosphate + Diphosphate  (cytosol)
   Genes: WP_026911865.1 or WP_026911995.1

15. Octaprenyl pyrophosphate synthase, EC 2.5.1.90
   Farnesyl diphosphate + 5 Isopentenyl diphosphate -> All-trans-Octaprenyl diphosphate + 5 Diphosphate  (cytosol)
   Genes: WP_051471093.1

16. 1,4-dihydroxy-2-naphthoate octaprenyltransferase
   1,4-Dihydroxy-2-naphthoate + All-trans-Octaprenyl diphosphate -> 2-Demethylmenaquinone 8 + CO2 + H+ + Diphosphate  (cytosol)
   Genes: WP_026912250.1

17. S-adenosylmethione:2-demethylmenaquinone methyltransferase
   2-Demethylmenaquinone 8 + S-Adenosyl-L-methionine -> S-Adenosyl-L-homocysteine + H+ + Menaquinone 8  (cytosol)
   Genes: WP_084270081.1

18. L-aspartate oxidase
   L-Aspartate + Menaquinone 8 -> H+ + Iminoaspartate + Menaquinol 8  (cytosol)
   Genes: WP_026912797.1

19. Quinolinate synthase, EC 2.5.1.72
   Dihydroxyacetone phosphate + Iminoaspartate -> 2 H2O + Phosphate + Quinolinate  (cytosol)
   Genes: WP_051471721.1

20. Nicotinate-nucleotide diphosphorylase (carboxylating), EC 2.4.2.19
   2 H+ + 5-Phospho-alpha-D-ribose 1-diphosphate + Quinolinate -> CO2 + Nicotinate D-ribonucleotide + Diphosphate  (cytosol)
   Genes: WP_036725922.1

21. Undecaprenyl diphosphate synthase, EC 2.5.1, 2.5.1.31, 2.5.1.
   Farnesyl diphosphate + 8 Isopentenyl diphosphate -> 8 Diphosphate + Undecaprenyl diphosphate  (cytosol)
   Genes: WP_026912200.1

22. Isopentenyl-diphosphate D-isomerase, EC 5.3.3.2
   Isopentenyl diphosphate <-> Dimethylallyl diphosphate  (cytosol)
   Genes: WP_084269847.1

23. 1-hydroxy-2-methyl-2-(E)-butenyl 4-diphosphate reductase (ipdp), EC 1.17.1.2
   H+ + 1-hydroxy-2-methyl-2-(E)-butenyl 4-diphosphate + NADH -> H2O + Isopentenyl diphosphate + NAD+  (cytosol)
   Genes: WP_084270177.1 or WP_084270429.1

24. Pyridoxine 5'-phosphate synthase
   1-deoxy-D-xylulose 5-phosphate + NAD+ + O-Phospho-4-hydroxy-L-threonine -> CO2 + H+ + 2 H2O + NADH + Pyridoxine 5'-phosphate + Phosphate  (cytosol)

25. Pyridoxine 5'-phosphate oxidase, EC 1.4.3.5
   O2 + Pyridoxine 5'-phosphate -> Hydrogen peroxide + Pyridoxal 5'-phosphate  (cytosol)
   Genes: WP_036725754.1

26. Alanine transaminase
   L-Alanine + Pyridoxal 5'-phosphate -> Pyridoxamine 5'-phosphate + Pyruvate  (cytosol)

27. Pyridoxamine 5'-phosphate oxidase, EC 1.4.3.5
   H2O + O2 + Pyridoxamine 5'-phosphate -> Hydrogen peroxide + Ammonium + Pyridoxal 5'-phosphate  (cytosol)
   Genes: WP_036725754.1

28. Thiazole phosphate synthesis
   ATP + L-Cysteine + 1-deoxy-D-xylulose 5-phosphate + L-Tyrosine -> 4-Methyl-5-(2-phosphoethyl)-thiazole + L-Alanine + AMP + CO2 + H+ + H2O + Diphosphate + 4-Hydroxy-benzyl alcohol  (cytosol)
   Genes: WP_026909775.1 or WP_026910677.1 or WP_036725569.1

29. Thiamine-phosphate diphosphorylase, EC 2.5.1.3
   2-Methyl-4-amino-5-hydroxymethylpyrimidine diphosphate + 4-Methyl-5-(2-phosphoethyl)-thiazole + H+ -> Diphosphate + Thiamin monophosphate  (cytosol)
   Genes: WP_026910672.1 or WP_026912432.1

30. Thiamine-phosphate kinase, EC 2.7.4.16
   ATP + Thiamin monophosphate -> ADP + Thiamine diphosphate  (cytosol)
   Genes: WP_026909775.1 or WP_084270293.1

31. Gamma-glutamylcysteine synthetase, EC 6.3.2.2
   ATP + L-Cysteine + L-Glutamate -> ADP + Gamma-L-Glutamyl-L-cysteine + H+ + Phosphate  (cytosol)
   Genes: WP_026911422.1

32. Glutathione synthetase, EC 6.3.2.3
   ATP + Gamma-L-Glutamyl-L-cysteine + Glycine -> ADP + Reduced glutathione + H+ + Phosphate  (cytosol)

33. Formaldehyde glutathione ligase (spontaneous), EC 4.4.1.22
   Formaldehyde + Reduced glutathione <-> Hydroxymethylglutathione  (cytosol)
   Genes: none (spontaneous)

34. Formaldehyde dehydrogenase, EC 1.1.1, 1.1.1.284
   Hydroxymethylglutathione + NAD+ <-> S-Formylglutathione + H+ + NADH  (cytosol)
   Genes: WP_026911622.1

35. S-Formylglutathione hydralase, EC 3.1.2.12
   S-Formylglutathione + H2O -> Formate + Reduced glutathione + H+  (cytosol)

36. Glutamyl-tRNA synthetase, EC 6.1.1.24
   ATP + L-Glutamate + TRNA (Glu) -> AMP + L-Glutamyl-tRNA(Glu) + Diphosphate  (cytosol)
   Genes: WP_026911840.1 or WP_026912272.1

37. Glutamyl-tRNA reductase, EC 1.2.1.70
   L-Glutamyl-tRNA(Glu) + H+ + NADPH -> L-Glutamate 1-semialdehyde + NADP+ + TRNA (Glu)  (cytosol)
   Genes: WP_036725220.1

38. Glutamate-1-semialdehyde aminotransferase, EC 5.4.3.8
   L-Glutamate 1-semialdehyde <-> 5-Amino-4-oxopentanoate  (cytosol)
   Genes: WP_026909679.1 or WP_051471094.1

39. Porphobilinogen synthase, EC 4.2.1.24
   2 5-Amino-4-oxopentanoate -> H+ + 2 H2O + Porphobilinogen  (cytosol)
   Genes: WP_026910181.1

40. Hydroxymethylbilane synthase, EC 4.3.1.8
   H2O + 4 Porphobilinogen -> Hydroxymethylbilane + 4 Ammonium  (cytosol)
   Genes: WP_051471049.1

41. Uroporphyrinogen-III synthase, EC 4.2.1.75
   Hydroxymethylbilane -> H2O + Uroporphyrinogen III  (cytosol)
   Genes: WP_051472315.1

42. Uroporphyrinogen methyltransferase, EC 2.1.1.107
   2 S-Adenosyl-L-methionine + Uroporphyrinogen III -> 2 S-Adenosyl-L-homocysteine + Dihydrosirohydrochlorin + H+  (cytosol)
   Genes: WP_026910015.1 or WP_051472315.1 or WP_084269453.1

43. Sirohydrochlorin dehydrogenase (NAD), EC 1.3.1.76
   Dihydrosirohydrochlorin + NAD+ -> H+ + NADH + Sirohydrochlorin  (cytosol)
   Genes: WP_026910015.1 or WP_084269453.1

44. Sirohydrochlorin ferrochelatase, EC 4.99.1.4
   Fe2+ + Sirohydrochlorin -> 3 H+ + Siroheme  (cytosol)
   Genes: WP_026910015.1 or WP_084269453.1

45. SHCHD3
   Dihydrosirohydrochlorin + NAD+ -> H+ + NADH + Sirohydrochlorin 2  (cytosol)
   Genes: WP_084269453.1

46. O-Phospho-4-hydroxy-L-threonine:2-oxoglutarate aminotransferase, EC 2.6.1.52
   L-Glutamate + 2-Oxo-3-hydroxy-4-phosphobutanoate <-> 2-Oxoglutarate + O-Phospho-4-hydroxy-L-threonine  (cytosol)
   Genes: WP_026912242.1

47. 4-Hydroxy-L-threonine synthase, EC 4.2.3.1
   H2O + O-Phospho-4-hydroxy-L-threonine -> 4-Hydroxy-L-threonine + Phosphate  (cytosol)
   Genes: WP_026912830.1

48. 4-Hydroxy-L-threonine kinase, EC 2.7.1
   4-Hydroxy-L-threonine + ATP -> ADP + H+ + O-Phospho-4-hydroxy-L-threonine  (cytosol)

49. S-adenosylmethione:2-demthylmenaquinole methyltransferase (menaquinone 8), EC 2.1.1.163
   2-Demethylmenaquinol 8 + S-Adenosyl-L-methionine -> S-Adenosyl-L-homocysteine + H+ + Menaquinol 8  (cytosol)
   Genes: WP_051472098.1 or WP_051472150.1 or WP_084270081.1

50. 4-amino-2-methyl-5-phosphomethylpyrimidine synthetase
   5-amino-1-(5-phospho-D-ribosyl)imidazole + H2O -> 4-Amino-2-methyl-5-phosphomethylpyrimidine + 2 Formate + 4 H+  (cytosol)
   Genes: WP_051472091.1

51. Phosphomethylpyrimidine kinase, EC 2.7.4.7
   4-Amino-2-methyl-5-phosphomethylpyrimidine + ATP -> 2-Methyl-4-amino-5-hydroxymethylpyrimidine diphosphate + ADP  (cytosol)
   Genes: WP_026912432.1

52. 4-amino-2-methyl-5-phosphomethylpyrimidine synthetase
   5-amino-1-(5-phospho-D-ribosyl)imidazole + H2O + NAD+ -> 4-Amino-2-methyl-5-phosphomethylpyrimidine + 2 Formate + 3 H+ + NADH  (cytosol)
   Genes: WP_051472091.1

53. Aspartate 1-decarboxylase, EC 4.1.1.15
   L-Aspartate + H+ -> Beta-Alanine + CO2  (cytosol)
   Genes: WP_026912507.1

54. Pantothenate synthase, EC 6.3.2.1
   Beta-Alanine + ATP + (R)-Pantoate -> AMP + H+ + (R)-Pantothenate + Diphosphate  (cytosol)
   Genes: WP_051472145.1 or WP_051472160.1

55. Pantothenate kinase, EC 2.7.1.33
   ATP + (R)-Pantothenate -> D-4'-Phosphopantothenate + ADP + H+  (cytosol)
   Genes: WP_026912867.1 or WP_084270185.1

56. Phosphopantothenate-cysteine ligase, EC 6.3.2.5
   D-4'-Phosphopantothenate + CTP + L-Cysteine -> N-((R)-4-Phosphopantothenoyl)-L-cysteine + CMP + H+ + Diphosphate  (cytosol)
   Genes: WP_026911943.1

57. Phosphopantothenoylcysteine decarboxylase, EC 4.1.1.36
   N-((R)-4-Phosphopantothenoyl)-L-cysteine + H+ -> CO2 + Pantetheine 4'-phosphate  (cytosol)
   Genes: WP_026911943.1

58. Pantetheine-phosphate adenylyltransferase, EC 2.7.7.3
   ATP + H+ + Pantetheine 4'-phosphate -> Dephospho-CoA + Diphosphate  (cytosol)
   Genes: WP_026912455.1

59. Dephospho-CoA kinase, EC 2.7.1.24
   ATP + Dephospho-CoA -> ADP + CoA + H+  (cytosol)
   Genes: WP_026912544.1

60. L-aspartate oxidase
   L-Aspartate + Ubiquinone-8 -> H+ + Iminoaspartate + Ubiquinol-8  (cytosol)
   Genes: WP_026912797.1

61. L-aspartate oxidase, EC 1.5.99
   L-Aspartate + Fumarate -> H+ + Iminoaspartate + Succinate  (cytosol)
   Genes: WP_026912797.1

62. L-aspartate oxidase, EC 1.4.3.16
   L-Aspartate + O2 -> H+ + Hydrogen peroxide + Iminoaspartate  (cytosol)
   Genes: WP_026912797.1

63. Cobinamide adenyltransferase, EC 2.5.1.17
   ATP + Cobinamide + H+ <-> Adenosyl cobinamide + Inorganic triphosphate  (cytosol)
   Genes: WP_084270266.1

64. Cob(I)alamin adenosyltransferase, EC 2.5.1.17
   ATP + Cob(I)alamin + H+ <-> Adenosylcobalamin + Inorganic triphosphate  (cytosol)
   Genes: WP_084270266.1

65. Cobinamide adenyltransferase
   ATP + Cobinamide + H2O -> Adenosyl cobinamide + Phosphate + Diphosphate  (cytosol)

66. Cob(I)alamin adenosyltransferase, EC 2.5.1.17
   ATP + Cob(I)alamin + H2O -> Adenosylcobalamin + Phosphate + Diphosphate  (cytosol)

67. 3,4-Dihydroxy-2-butanone-4-phosphate synthase, EC 4.1.99.12
   D-Ribulose 5-phosphate -> 3,4-dihydroxy-2-butanone 4-phosphate + Formate + H+  (cytosol)
   Genes: WP_051471044.1 or WP_051472138.1

68. Riboflavin synthase, EC 2.5.1.78
   4-(1-D-Ribitylamino)-5-aminouracil + 3,4-dihydroxy-2-butanone 4-phosphate -> 6,7-Dimethyl-8-(1-D-ribityl)lumazine + 2 H2O + Phosphate  (cytosol)
   Genes: WP_026912459.1

69. Riboflavin synthase, EC 2.5.1.9
   2 6,7-Dimethyl-8-(1-D-ribityl)lumazine -> 4-(1-D-Ribitylamino)-5-aminouracil + Riboflavin  (cytosol)
   Genes: WP_026910140.1 or WP_026912459.1

70. Riboflavin kinase, EC 2.7.1.26
   ATP + Riboflavin -> ADP + FMN + H+  (cytosol)
   Genes: WP_026911949.1 or WP_084270335.1

71. FMN adenylyltransferase, EC 2.7.7.2
   ATP + FMN + H+ -> FAD + Diphosphate  (cytosol)
   Genes: WP_026911949.1

72. FMN reductase, EC 1.5.1.42
   FMN + H+ + NADH -> Reduced FMN + NAD+  (cytosol)
   Genes: WP_026910389.1 or WP_026911634.1

73. FMN reductase, EC 1.5.1.39
   FMN + H+ + NADPH -> Reduced FMN + NADP+  (cytosol)
   Genes: WP_026910389.1

74. Erythrose 4-phosphate dehydrogenase, EC 1.2.1.72
   D-Erythrose 4-phosphate + H2O + NAD+ <-> 4-Phospho-D-erythronate + 2 H+ + NADH  (cytosol)
   Genes: WP_026911544.1

75. Erythronate 4-phosphate (4per) dehydrogenase, EC 1.1.1.290
   4-Phospho-D-erythronate + NAD+ <-> H+ + NADH + 2-Oxo-3-hydroxy-4-phosphobutanoate  (cytosol)

76. FAD reductase, EC 1.5.1.45
   FAD + H+ + NADH -> FADH2 + NAD+  (cytosol)
   Genes: WP_026909614.1

77. GDP diphosphokinase, EC 2.7.6.5
   ATP + GDP -> AMP + H+ + Guanosine 3',5'-bis(diphosphate)  (cytosol)
   Genes: WP_084270382.1

78. Guanosine-3',5'-bis(diphosphate) 3'-diphosphatase, EC 3.1.7.2
   H2O + Guanosine 3',5'-bis(diphosphate) -> GDP + Diphosphate  (cytosol)
   Genes: WP_051471623.1

79. Glutathione hydralase (periplasmic), EC 3.4.19, 3.4.19.13
   Reduced glutathione + H2O -> Cys-Gly + L-Glutamate  (periplasm)
   Genes: WP_026911422.1 or WP_026911804.1

80. GTP cyclohydrolase I, EC 3.5.4.16
   GTP + H2O -> 2-Amino-4-hydroxy-6-(erythro-1,2,3-trihydroxypropyl)dihydropteridine triphosphate + Formate + H+  (cytosol)
   Genes: WP_084270258.1

81. Dihydroneopterin triphosphate pyrophosphatase, EC 3.6.1.67
   2-Amino-4-hydroxy-6-(erythro-1,2,3-trihydroxypropyl)dihydropteridine triphosphate + H2O -> Dihydroneopterin monophosphate + H+ + Diphosphate  (cytosol)
   Genes: WP_026911875.1 or WP_026912407.1 or WP_051470982.1

82. Dihydroneopterin monophosphate dephosphorylase, EC 3.6.1.-
   Dihydroneopterin monophosphate + H2O -> Dihydroneopterin + Phosphate  (cytosol)
   Genes: WP_026912407.1 or WP_051470982.1 or WP_084270361.1

83. Dihydroneopterin aldolase reversible, EC 4.1.2.25
   Dihydroneopterin <-> 6-hydroxymethyl dihydropterin + Glycolaldehyde  (cytosol)
   Genes: WP_026911761.1 or WP_084270231.1

84. 6-hydroxymethyl-dihydropterin pyrophosphokinase, EC 2.7.6.3
   6-hydroxymethyl dihydropterin + ATP -> 6-hydroxymethyl-dihydropterin pyrophosphate + AMP + H+  (cytosol)
   Genes: WP_026912869.1

85. GTP cyclohydrolase II (25drapp), EC 3.5.4.25
   GTP + 3 H2O -> 2,5-Diamino-6-(ribosylamino)-4-(3H)-pyrimidinone 5'-phosphate + Formate + 2 H+ + Diphosphate  (cytosol)
   Genes: WP_051472138.1

86. Diaminohydroxyphosphoribosylaminopryrimidine deaminase (25drapp), EC 3.5.4.26
   2,5-Diamino-6-(ribosylamino)-4-(3H)-pyrimidinone 5'-phosphate + H+ + H2O -> 5-Amino-6-(5'-phosphoribosylamino)uracil + Ammonium  (cytosol)
   Genes: WP_026912461.1

87. 5-amino-6-(5-phosphoribosylamino)uracil reductase, EC 1.1.1.193
   5-Amino-6-(5'-phosphoribosylamino)uracil + H+ + NADPH -> 5-Amino-6-(5'-phosphoribitylamino)uracil + NADP+  (cytosol)
   Genes: WP_026912461.1 or WP_051471909.1

88. Pyrimidine phosphatase, EC 3.1.3.-
   5-Amino-6-(5'-phosphoribitylamino)uracil + H2O -> 4-(1-D-Ribitylamino)-5-aminouracil + Phosphate  (cytosol)

89. GTP diphosphokinase, EC 2.7.6.5
   ATP + GTP -> AMP + Guanosine 3'-diphosphate 5'-triphosphate + H+  (cytosol)
   Genes: WP_026911031.1 or WP_084270382.1

90. Guanosine 3'-diphosphate 5'-triphosphate 3'-diphosphatase, EC 3.1.7.2
   Guanosine 3'-diphosphate 5'-triphosphate + H2O -> GTP + Diphosphate  (cytosol)
   Genes: WP_051471623.1

91. Hydroxyethylthiazole kinase, EC 2.7.1.50
   4-Methyl-5-(2-hydroxyethyl)-thiazole + ATP -> 4-Methyl-5-(2-phosphoethyl)-thiazole + ADP + H+  (cytosol)
   Genes: WP_026909614.1

92. Hydroxymethylpyrimidine kinase (ATP), EC 2.7.1.49
   4-Amino-5-hydroxymethyl-2-methylpyrimidine + ATP -> 4-Amino-2-methyl-5-phosphomethylpyrimidine + ADP + H+  (cytosol)
   Genes: WP_026912432.1

93. Isochorismate synthase, EC 5.4.4.2
   Chorismate <-> Isochorismate  (cytosol)
   Genes: WP_026912255.1 or WP_036727250.1

94. Isochorismatase, EC 3.3.2.1
   H2O + Isochorismate -> 2,3-Dihydro-2,3-dihydroxybenzoate + Pyruvate  (cytosol)
   Genes: WP_026910385.1 or WP_084269752.1

95. 2,3-dihydro-2,3-dihydroxybenzoate dehydrogenase, EC 1.3.1.28
   2,3-Dihydro-2,3-dihydroxybenzoate + NAD+ <-> 2,3-Dihydroxybenzoate + H+ + NADH  (cytosol)
   Genes: WP_026910382.1

96. 2,3-dihydroxybenzoate adenylate synthase, EC 2.7.7.58
   2,3-Dihydroxybenzoate + ATP + H+ -> (2,3-Dihydroxybenzoyl)adenylate + Diphosphate  (cytosol)
   Genes: WP_026910384.1

97. Enterochelin synthase
   3 (2,3-Dihydroxybenzoyl)adenylate + 3 L-seryl-AMP -> 6 AMP + Enterochelin + 9 H+  (cytosol)
   Genes: WP_084269965.1

98. 3-methyl-2-oxobutanoate hydroxymethyltransferase, EC 2.1.2.11
   3-Methyl-2-oxobutanoate + H2O + 5,10-Methylenetetrahydrofolate -> 2-Dehydropantoate + 5,6,7,8-Tetrahydrofolate  (cytosol)
   Genes: WP_026912508.1

99. 2-dehydropantoate 2-reductase, EC 1.1.1.169
   2-Dehydropantoate + H+ + NADPH -> NADP+ + (R)-Pantoate  (cytosol)
   Genes: WP_084270408.1

100. NAD diphosphatase, EC 3.6.1.9
   H2O + NAD+ -> AMP + 2 H+ + NMN  (cytosol)
   Genes: WP_026909897.1 or WP_084270252.1

101. NMN nucleosidase, EC 3.2.2.14
   H2O + NMN -> H+ + Nicotinamide + Alpha-D-Ribose 5-phosphate  (cytosol)

102. Nicotinamidase, EC 3.5.1.19
   H2O + Nicotinamide -> Nicotinate + Ammonium  (cytosol)
   Genes: WP_026910451.1 or WP_026911368.1 or WP_051472410.1

103. NAD kinase, EC 2.7.1.23
   ATP + NAD+ -> ADP + H+ + NADP+  (cytosol)
   Genes: WP_026911870.1

104. Pyridoxal kinase, EC 2.7.1.35
   ATP + Pyridoxal -> ADP + H+ + Pyridoxal 5'-phosphate  (cytosol)

105. Ribosylnicotinamide kinase, EC 2.7.1.22
   ATP + N Ribosylnicotinamide C11H15N2O5 -> ADP + H+ + NMN  (cytosol)
   Genes: WP_084269771.1

106. (L-seryl)adenylate synthase
   ATP + H+ + L-Serine <-> Diphosphate + L-seryl-AMP  (cytosol)
   Genes: WP_084270313.1

107. O-succinylbenzoate-CoA synthase, EC 4.2.1.113
   2-Succinyl-6-hydroxy-2,4-cyclohexadiene-1-carboxylate -> H2O + O-Succinylbenzoate  (cytosol)
   Genes: WP_026912251.1 or WP_084270192.1

108. O-succinylbenzoate-CoA ligase, EC 6.2.1.26
   ATP + CoA + O-Succinylbenzoate -> AMP + Diphosphate + O-Succinylbenzoyl-CoA  (cytosol)
   Genes: WP_084269795.1 or WP_084270123.1

109. 1,4-dihydroxy-2-napthoyl-CoA synthase
   H+ + O-Succinylbenzoyl-CoA -> 1,4-dihydroxy-2-napthoyl-CoA + H2O  (cytosol)
   Genes: WP_026912249.1

110. 1,4-dihydroxy-2-napthoyl-CoA thioesterase
   1,4-dihydroxy-2-napthoyl-CoA + H2O -> CoA + 1,4-Dihydroxy-2-naphthoate + H+  (cytosol)

111. Naphthoate synthase, EC 4.1.3.36
   O-Succinylbenzoyl-CoA -> CoA + 1,4-Dihydroxy-2-naphthoate  (cytosol)
   Genes: WP_026912249.1